MapMan bin: Protein biosynthesis > ribosome biogenesis > large ribosomal subunit (LSU) > LSU processome > pre-60S ribosomal subunit nuclear export > export factor (Bud20)
Species: Trifolium pratense
Database: MapMan bin assignment (PLAZA 5.0)
Identifier: 17.1.2.2.2.3
Parent bin: Protein biosynthesis > ribosome biogenesis > large ribosomal subunit (LSU) > LSU processome > pre-60S ribosomal subunit nuclear export

Genes assigned to this bin (1):
- TPR.G11267
